Lipid IV(A) biosynthesis in Paenimyroides marinum

Class: Glycolipid biosynthesis. Proteins placed by automatic annotation (unreviewed entries).

Sub-pathway: lipid IV(A) from (3R)-3-hydroxytetradecanoyl-[acyl-carrier-protein] and UDP-N-acetyl-alpha-D-glucosamine
Step 2 of 6: UDP-3-O-acyl-N-acetylglucosamine deacetylase (EC 3.5.1.108); 3-hydroxyacyl-[acyl-carrier-protein] dehydratase (EC 4.2.1.59). Genes: fabZ (SAMN02927937_01146, A0A1H6KF93)
  a UDP-3-O-[(3R)-3-hydroxyacyl]-N-acetyl-alpha-D-glucosamine + H2O = a UDP-3-O-[(3R)-3-hydroxyacyl]-alpha-D-glucosamine + acetate [RHEA:67816]
  a (3R)-hydroxyacyl-[ACP] = a (2E)-enoyl-[ACP] + H2O [RHEA:13097]
Step 6 of 6: tetraacyldisaccharide 4'-kinase (EC 2.7.1.130). Genes: lpxK (SAMN02927937_00123, A0A1H6IYR4)
  a lipid A disaccharide + ATP = a lipid IVA + ADP + H(+) [RHEA:67840]
